# Mycobacterium lepromatosis FJ924

Carbohydrate-active enzymes of this genome, by CAZy family (locus or protein name [GenBank protein]).
Taxonomy ID: 480418
Lineage: cellular organisms; Bacteria; Bacillati; Actinomycetota; Actinomycetes; Mycobacteriales; Mycobacteriaceae; Mycobacterium
Glycoside Hydrolases (GH) in 9 proteins; GlycosylTransferases (GT) in 30 proteins; Carbohydrate Esterases (CE) in 7 proteins

GH3
  MLPF_2833 (LpqI) [UKN42906.1]
GH57
  MLPF_1007 [UKN41983.1]
GH65
  MLPF_0588 [UKN41757.1]
GH183
  MLPF_2742 [UKN42866.1]
  MLPF_2652 [UKN42823.1]
GHnc
  MLPF_3044 (RpfA) [UKN43002.1]
  MLPF_1626 [UKN42307.1]
  MLPF_0323 (RpfB) [UKN41622.1]
  MLPF_3190 (RpfC) [UKN43069.1]
GT1
  MLPF_2690 [UKN42844.1]
  MLPF_0153 [UKN41508.1]
  MLPF_1981 [UKN42507.1]
  MLPF_0156 [UKN41511.1]
GT2
  MLPF_0285 (PpgS) [UKN41596.1]
  MLPF_2075 [UKN42561.1]
  MLPF_0136 (Glft1) [UKN41499.1]
  MLPF_0109 (Glft2) [UKN41479.1]
  MLPF_1188 (WbbL) [UKN42062.1]
GT4
  MLPF_2850 [UKN42915.1]
  MLPF_1008 [UKN41984.1]
  MLPF_0650 (PimA) [UKN41785.1]
  MLPF_0418 (MshA) [UKN41669.1]
  MLPF_1351 (PimB) [UKN42156.1]
GT20
  MLPF_2552 (OtsA) [UKN42778.1]
GT28
  MLPF_1380 (MurG) [UKN42181.1]
GT39
  MLPF_0267 (PmT) [UKN41584.1]
GT51
  MLPF_2625 [UKN42817.1]
  MLPF_3401 (Pona1) [UKN43174.1]
GT53
  MLPF_0127 (EmbA) [UKN41491.1]
  MLPF_0129 (EmbC) [UKN41492.1]
  MLPF_0126 (EmbB) [UKN41490.1]
GT81
  MLPF_1466 (GpgS) [UKN42216.1]
GT83
  MLPF_1936 [UKN42475.1]
GT85
  MLPF_0131 (AftA) [UKN41494.1]
GT87
  MLPF_2157 (PimE) [UKN42599.1]
  MLPF_1358 [UKN42163.1]
GT89
  MLPF_0112 (AftB) [UKN41482.1]
GT119
  MLPF_1379 (FtsW) [UKN42180.1]
  MLPF_0023 [UKN41426.1]
CE1
  MLPF_3339 (FbpC) [UKN43141.1]
  MLPF_3192 (FbpB) [UKN43070.1]
  MLPF_0114 [UKN41484.1]
  MLPF_0113 (FbP) [UKN41483.1]
CE4
  MLPF_3293 [UKN43118.1]
CE14
  MLPF_0476 (McA) [UKN41709.1]
  MLPF_2147 (MshB) [UKN42595.1]